Metabolic network rhea_GEOSL of Geobacter sulfurreducens (strain ATCC 51573 / DSM 12127 / PCA): one group of reactions.

- ornithine carbamoyltransferase: carbamoyl phosphate + L-ornithine <=> H(+) + L-citrulline + phosphate [generic compartment 1]. Genes: GSU0152
- protein-L-isoaspartate(D-aspartate) O-methyltransferase: [protein]-L-isoaspartate alpha-methyl ester + S-adenosyl-L-homocysteine <=> [protein]-L-isoaspartate + S-adenosyl-L-methionine [generic compartment 1]. Genes: GSU1524
- methylenetetrahydrofolate--tRNA-(uracil(54)-C(5))-methyltransferase [NAD(P)H-oxidizing]: 5-methyluridine(54) in tRNA + (6S)-5,6,7,8-tetrahydrofolate + NAD(+) <=> uridine(54) in tRNA + NADH + (6R)-5,10-methylene-5,6,7,8-tetrahydrofolate [generic compartment 1]. Genes: GSU2547
- malonyl-[acyl-carrier protein] O-methyltransferase: malonyl-[ACP] methyl ester + S-adenosyl-L-homocysteine <=> S-adenosyl-L-methionine + carboxyacetyl-[acyl-carrier protein] [generic compartment 1]. Genes: GSU2627
- 16S rRNA (adenine(1518)-N(6)/adenine(1519)-N(6))-dimethyltransferase: adenosine(1518)/adenosine(1519) in 16S rRNA + 4 S-adenosyl-L-methionine <=> N(6)-dimethyladenosine(1518)/N(6)-dimethyladenosine(1519) in 16S rRNA + 4 S-adenosyl-L-homocysteine [generic compartment 1]. Genes: GSU1864
- methionyl-tRNA formyltransferase: N-formyl-L-methionyl-tRNA(fMet) + (6S)-5,6,7,8-tetrahydrofolate <=> L-methionyl-tRNA(fMet) + (6R)-10-formyltetrahydrofolate [generic compartment 1]. Genes: GSU0130
- 2-methoxy-6-polyprenyl-1,4-benzoquinol methylase: a 2-methoxy-6-(all-trans-polyprenyl)benzene-1,4-diol + S-adenosyl-L-methionine <=> a 5-methoxy-2-methyl-3-(all-trans-polyprenyl)benzene-1,4-diol + S-adenosyl-L-homocysteine [generic compartment 1]. Genes: GSU0867
- tRNA (guanine(37)-N(1))-methyltransferase: guanosine(37) in tRNA + S-adenosyl-L-methionine <=> N(1)-methylguanosine(37) in tRNA + S-adenosyl-L-homocysteine [generic compartment 1]. Genes: GSU0646
- demethylmenaquinone methyltransferase: a menaquinol + S-adenosyl-L-homocysteine <=> a 2-demethylmenaquinol + S-adenosyl-L-methionine [generic compartment 1]. Genes: GSU0867
- tRNA (guanine(46)-N(7))-methyltransferase: N(7)-methylguanosine(46) in tRNA + S-adenosyl-L-homocysteine <=> guanosine(46) in tRNA + S-adenosyl-L-methionine [generic compartment 1]. Genes: GSU0521
- 16S rRNA (guanine(527)-N(7))-methyltransferase: guanosine(527) in 16S rRNA + S-adenosyl-L-methionine <=> N(7)-methylguanosine(527) in 16S rRNA + S-adenosyl-L-homocysteine [generic compartment 1]. Genes: GSU3463
- 23S rRNA (pseudouridine(1915)-N(3))-methyltransferase: pseudouridine(1915) in 23S rRNA + S-adenosyl-L-methionine <=> N(3)-methylpseudouridine(1915) in 23S rRNA + S-adenosyl-L-homocysteine [generic compartment 1]. Genes: GSU3208
- peptide chain release factor N(5)-glutamine methyltransferase: L-glutaminyl-[peptide chain release factor] + S-adenosyl-L-methionine <=> N(5)-methyl-L-glutaminyl-[peptide chain release factor] + S-adenosyl-L-homocysteine [generic compartment 1]. Genes: GSU3103
- 23S rRNA (adenine(2503)-C(2))-methyltransferase: 2 oxidized [2Fe-2S]-[ferredoxin] + 2-methyladenosine(2503) in 23S rRNA + S-adenosyl-L-homocysteine + 5'-deoxyadenosine + L-methionine <=> 2 reduced [2Fe-2S]-[ferredoxin] + adenosine(2503) in 23S rRNA + 2 S-adenosyl-L-methionine [generic compartment 1]. Genes: GSU1111
- 16S rRNA (cytosine(1402)-N(4))-methyltransferase: cytidine(1402) in 16S rRNA + S-adenosyl-L-methionine <=> N(4)-methylcytidine(1402) in 16S rRNA + S-adenosyl-L-homocysteine [generic compartment 1]. Genes: GSU3077
- 23S rRNA (adenine(2503)-C(2))-methyltransferase: 2 oxidized [2Fe-2S]-[ferredoxin] + 2-methyladenosine(37) in tRNA + S-adenosyl-L-homocysteine + 5'-deoxyadenosine + L-methionine <=> 2 reduced [2Fe-2S]-[ferredoxin] + adenosine(37) in tRNA + 2 S-adenosyl-L-methionine [generic compartment 1]. Genes: GSU1111
- acetyl-CoA carboxytransferase: N(6)-biotinyl-L-lysyl-[protein] + malonyl-CoA <=> N(6)-carboxybiotinyl-L-lysyl-[protein] + acetyl-CoA [generic compartment 1]. Genes: GSU1402
- methylenetetrahydrofolate--tRNA-(uracil(54)-C(5))-methyltransferase [NAD(P)H-oxidizing]: 5-methyluridine(54) in tRNA + (6S)-5,6,7,8-tetrahydrofolate + NADP(+) <=> uridine(54) in tRNA + (6R)-5,10-methylene-5,6,7,8-tetrahydrofolate + NADPH [generic compartment 1]. Genes: GSU2547
- glycine hydroxymethyltransferase: (6S)-5,6,7,8-tetrahydrofolate + L-serine <=> (6R)-5,10-methylene-5,6,7,8-tetrahydrofolate + glycine + H2O [generic compartment 1]. Genes: GSU1607
- 3-methyl-2-oxobutanoate hydroxymethyltransferase: (6S)-5,6,7,8-tetrahydrofolate + 2-dehydropantoate <=> (6R)-5,10-methylene-5,6,7,8-tetrahydrofolate + 3-methyl-2-oxobutanoate + H2O [generic compartment 1]. Genes: GSU1705
- thymidylate synthase (FAD): (6S)-5,6,7,8-tetrahydrofolate + NADP(+) + dTMP <=> (6R)-5,10-methylene-5,6,7,8-tetrahydrofolate + NADPH + H(+) + dUMP [generic compartment 1]. Genes: GSU3106
- phosphoribosylaminoimidazolecarboxamide formyltransferase: 5-amino-1-(5-phospho-beta-D-ribosyl)imidazole-4-carboxamide + (6R)-10-formyltetrahydrofolate <=> (6S)-5,6,7,8-tetrahydrofolate + 5-formamido-1-(5-phospho-D-ribosyl)imidazole-4-carboxamide [generic compartment 1]. Genes: GSU0609
- cobalt-precorrin-5B (C(1))-methyltransferase: S-adenosyl-L-homocysteine + Cobalt-precorrin 6 <=> S-adenosyl-L-methionine + Co-precorrin-5B [generic compartment 1]. Genes: GSU2997
- aspartate carbamoyltransferase: L-aspartate + carbamoyl phosphate <=> N-carbamoyl-L-aspartate + H(+) + phosphate [generic compartment 1]. Genes: GSU1271

Group: Transferases: transferring one-carbon groups (EC 2.1)
